Base excision repair - Aerococcus mictus
KEGG pathway amit03410
Organism: Aerococcus mictus (Prokaryotes > Bacteria > Bacilli > Aerococcus)
Genes are placed on KEGG's reference pathway by orthology. The organism may not use every step.
Only part of this genome's gene assignments is listed here.
Class: Genetic Information Processing > Replication and repair

[Genes]
DBT49_0001045: exodeoxyribonuclease III [K01142; EC 3.1.11.2]
DBT49_0000805: DNA-3-methyladenine glycosylase I [K01246; EC 3.2.2.20]
ligA (DBT49_0000480): NAD-dependent DNA ligase LigA [K01972; EC 6.5.1.2]
polA (DBT49_0003090): DNA polymerase I [K02335; EC 2.7.7.7]
mutY (DBT49_0007375): A/G-specific adenine glycosylase [K03575; EC 3.2.2.31]
DBT49_0004545: uracil-DNA glycosylase [K03648; EC 3.2.2.27]
DBT49_0003050: DNA-3-methyladenine glycosylase [K03652; EC 3.2.2.21]
recJ (DBT49_0005390): single-stranded-DNA-specific exonuclease RecJ [K07462; EC 3.1.-.-]
mutM (DBT49_0003095): DNA-formamidopyrimidine glycosylase [K10563; EC 3.2.2.23, 4.2.99.18]
nth (DBT49_0005335): endonuclease III [K10773; EC 3.2.2.-, 4.2.99.18]
nth (DBT49_0007510): endonuclease III [K10773; EC 3.2.2.-, 4.2.99.18]
